Organism: Pseudorhodobacter turbinis. Proteins placed by automatic annotation (unreviewed entries).

Sub-pathway: acetyl-CoA from acetate
Step 1 of 2: acetate kinase (EC 2.7.2.1). Genes: ackA (EOK75_19025, A0A4P8EL38)
  acetate + ATP = acetyl phosphate + ADP [RHEA:11352]

Pathway: acetyl-CoA biosynthesis (metabolic intermediate biosynthesis) in Pseudorhodobacter turbinis.
